GDP-L-fucose biosynthesis via de novo pathway in Pseudoroseicyclus aestuarii

Class: Nucleotide-sugar biosynthesis. Proteins placed by automatic annotation (unreviewed entries).

Sub-pathway: GDP-L-fucose from GDP-alpha-D-mannose
Step 2 of 2: GDP-L-fucose synthase (EC 1.1.1.271). Genes: fcl (DFP88_10539, A0A318SST2)
  GDP-beta-L-fucose + NADP(+) = GDP-4-dehydro-alpha-D-rhamnose + NADPH + H(+) [RHEA:18885]
